Pathway: Nicotinate and nicotinamide metabolism - Dactylococcopsis salina
KEGG pathway dsl00760
Organism: Dactylococcopsis salina (Prokaryotes > Bacteria > Cyanobacteriota > Dactylococcopsis)
The steps and any description are KEGG's general ones. This genome's genes are matched to them by orthology.
Class: Metabolism > Metabolism of cofactors and vitamins

## NAD biosynthesis, aspartate => quinolinate => NAD (module M00115, complete in this genome)
1. L-Aspartate => Iminoaspartate. L-Aspartate + Oxygen <=> Iminoaspartate + Hydrogen peroxide (R00481, EC 1.4.3.16). Catalysed by L-aspartate oxidase: Dacsa_3146.
2. Iminoaspartate => Quinolinate. Quinolinate + 2 H2O + Orthophosphate <=> Iminoaspartate + Glycerone phosphate (R04292, EC 2.5.1.72). Catalysed by quinolinate synthase: Dacsa_3057.
3. Quinolinate => Nicotinate D-ribonucleotide. Nicotinate D-ribonucleotide + Diphosphate + CO2 <=> Quinolinate + 5-Phospho-alpha-D-ribose 1-diphosphate (R03348, EC 2.4.2.19). Catalysed by nicotinate-nucleotide pyrophosphorylase (carboxylating): Dacsa_0883.
4. Nicotinate D-ribonucleotide <=> Deamino-NAD+. ATP + Nicotinate D-ribonucleotide <=> Diphosphate + Deamino-NAD+ (R03005, EC 2.7.7.18). Catalysed by nicotinate-nucleotide adenylyltransferase: Dacsa_2668.
5. Deamino-NAD+ => NAD+. ATP + Deamino-NAD+ + L-Glutamine + H2O <=> AMP + Diphosphate + NAD+ + L-Glutamate (R00257, EC 6.3.5.1). Catalysed by NAD+ synthase (glutamine-hydrolysing): Dacsa_2670.

## Further reactions
  Nicotinate D-ribonucleotide <=> Nicotinate. Nicotinate D-ribonucleotide + Diphosphate + ADP + Orthophosphate <=> Nicotinate + 5-Phospho-alpha-D-ribose 1-diphosphate + ATP + H2O + H+ (R01724, EC 6.3.4.21). Catalysed by nicotinate phosphoribosyltransferase: Dacsa_2667.
  Nicotinate D-ribonucleotide => Nicotinate D-ribonucleoside. Nicotinate D-ribonucleotide + H2O <=> Nicotinate D-ribonucleoside + Orthophosphate (R03346, EC 3.1.3.5). Catalysed by 5'/3'-nucleotidase: Dacsa_0879, Dacsa_1827.
  Nicotinamide D-ribonucleotide <=> NAD+. ATP + Nicotinamide D-ribonucleotide <=> Diphosphate + NAD+ (R00137, EC 2.7.7.18). Catalysed by nicotinate-nucleotide adenylyltransferase: Dacsa_2668.
  NAD+ => NADP+. ATP + NAD+ <=> ADP + NADP+ (R00104, EC 2.7.1.23). Catalysed by NAD+ kinase: Dacsa_0894, Dacsa_1467.
  NAD+ <=> NADP+. NADPH + NAD+ + H+ <=> NADP+ + NADH + H+ (R13176, EC 7.1.1.1). Catalysed by proton-translocating NAD(P)+ transhydrogenase subunit alpha: Dacsa_0819, Dacsa_0820; proton-translocating NAD(P)+ transhydrogenase subunit beta: Dacsa_0818.
  Nicotinamide D-ribonucleotide => Nicotinamide-beta-riboside. Nicotinamide D-ribonucleotide + H2O <=> Nicotinamide-beta-riboside + Orthophosphate (R02323, EC 3.1.3.5). Catalysed by 5'/3'-nucleotidase: Dacsa_0879, Dacsa_1827.

## Compounds on the reference map, across all species
NAD+; NADP+; Pyruvate; Succinate; L-Aspartate; Glycerone phosphate; Fumarate; Nicotinamide; Propanoate; Succinate semialdehyde; Nicotinate; 4-Aminobutanoate; Nicotinamide D-ribonucleotide; Nicotine; Deamino-NAD+; 2,3-Dimethylmaleate; 6-Hydroxynicotinate; (S)-6-Hydroxynicotine; 2,5-Dihydroxypyridine; Nicotinate D-ribonucleotide; 6-Hydroxypseudooxynicotine; Maleic acid; Maleamate; Methylitaconate; 1-Methylnicotinamide; 2-Methyleneglutarate; (R)-6-Hydroxynicotine; 2,6-Dihydroxypyridine; Nicotinamide-beta-riboside; 2,3,6-Trihydroxypyridine; (2R,3S)-2,3-Dimethylmalate; Quinolinate; 6-Oxo-1,4,5,6-tetrahydronicotinate; Nicotinurate; Iminoaspartate; Nicotinate D-ribonucleoside; N1-Methyl-2-pyridone-5-carboxamide; N1-Methyl-4-pyridone-5-carboxamide; 1-Methylpyrrolinium; 2,6-Dihydroxynicotinate; 2,6-Dihydroxypseudooxynicotine; 4-Methylaminobutyrate; 2,6-Dihydroxy-N-methylmyosmine; Blue pigment; 2-Formylglutarate; (R)-Nicotine; (S)-2-(Hydroxymethyl)glutarate; N-Formylmaleamic acid; 4-Oxo-1-(3-pyridyl)-1-butanone; 3-Succinoylpyridine; 6-Hydroxy-3-succinoylpyridine; Pseudooxynicotine; 3,3'-Bipyridine-2,2',5,5',6,6'-hexol; 5-(N-Methyl-4,5-dihydro-1H-pyrrol-2-yl)pyridin-2-ol; N-Methylmyosmine

## Modules complete in this genome
  NAD biosynthesis, aspartate => quinolinate => NAD (M00115)

## Related pathways
  Citrate cycle (TCA cycle); Alanine, aspartate and glutamate metabolism; Tryptophan metabolism; Pyruvate metabolism; C5-Branched dibasic acid metabolism
